Lipoprotein biosynthesis (diacylglyceryl transfer) in Acinetobacter equi

Class: Protein modification. Proteins placed by automatic annotation (unreviewed entries).

Member: phosphatidylglycerol--prolipoprotein diacylglyceryl transferase (EC 2.5.1.145). Genes: lgt (AOY20_01840, A0A0N9VLZ0)
  L-cysteinyl-[prolipoprotein] + a 1,2-diacyl-sn-glycero-3-phospho-(1'-sn-glycerol) = an S-1,2-diacyl-sn-glyceryl-L-cysteinyl-[prolipoprotein] + sn-glycerol 1-phosphate + H(+) [RHEA:56712]
